Organism: Acidihalobacter yilgarnensis. Proteins placed by automatic annotation (unreviewed entries).

Sub-pathway: (R)-pantoate from 3-methyl-2-oxobutanoate
Step 1 of 2: 3-methyl-2-oxobutanoate hydroxymethyltransferase (EC 2.1.2.11). Genes: panB (BI364_11800, A0A1D8IQ22)
  (6R)-5,10-methylene-5,6,7,8-tetrahydrofolate + 3-methyl-2-oxobutanoate + H2O = 2-dehydropantoate + (6S)-5,6,7,8-tetrahydrofolate [RHEA:11824]

Sub-pathway: (R)-pantothenate from (R)-pantoate and beta-alanine
Step 1 of 1: pantoate--beta-alanine ligase (AMP-forming) (EC 6.3.2.1). Genes: panC (BI364_11795, A0A1D8IQ34)
  (R)-pantoate + beta-alanine + ATP = (R)-pantothenate + AMP + diphosphate + H(+) [RHEA:10912]

Pathway: (R)-pantothenate biosynthesis (cofactor biosynthesis) in Acidihalobacter yilgarnensis.
